Lipoprotein biosynthesis (signal peptide cleavage) in Sulfurihydrogenibium azorense Az-Fu1

Class: Protein modification. Proteins placed by automatic annotation (unreviewed entries).

Other members. Genes: lspA (SULAZ_0201, C1DXT6)
